Glyoxylate cycle in Nocardia transvalensis

Class: Carbohydrate metabolism. Proteins placed by automatic annotation (unreviewed entries).

Sub-pathway: (S)-malate from isocitrate
Step 2 of 2: malate synthase (EC 2.3.3.9). Genes: glcB (BJY24_006102, A0A7W9ULY0)
  glyoxylate + acetyl-CoA + H2O = (S)-malate + CoA + H(+) [RHEA:18181]
